ecModel_batch_curated (Yeast-Species-GEMs, ec_Lachancea_fermentati_GEM): Ubiquinone and other terpenoid-quinone biosynthesis
Organism: Lachancea fermentati
13 reactions and 11 genes.

- 2-hexaprenyl-6-methoxyphenol [mitochondrion] + oxygen [mitochondrion] + 5.6689e-06 prot_A0A1G4M7K3 [cytoplasm] + 5.6689e-06 prot_A0A1G4M9J8 [cytoplasm] + 5.6689e-06 prot_A0A1G4MCX0 [cytoplasm] + 5.6689e-06 prot_A0A1G4MES3 [cytoplasm] + 5.6689e-06 prot_A0A1G4MGY1 [cytoplasm] + 5.6689e-06 prot_A0A1G4MHI6 [cytoplasm] + 5.6689e-06 prot_A0A1G4MJP0 [cytoplasm] → 2-hexaprenyl-6-methoxy-1,4-benzoquinone [mitochondrion] + H2O [mitochondrion]. 2-hexaprenyl-6-methoxyphenol monooxygenase (No1), encoded by A0A1G4MJP0_LACFM and A0A1G4M9J8_LACFM and A0A1G4MGY1_LACFM and A0A1G4M7K3_LACFM and A0A1G4MHI6_LACFM and A0A1G4MCX0_LACFM and A0A1G4MES3_LACFM.
- 2-hexaprenyl-6-methoxy-1,4-benzoquinone [mitochondrion] + S-adenosyl-L-methionine [mitochondrion] + 3.9683e-05 prot_A0A1G4M7K3 [cytoplasm] + 3.9683e-05 prot_A0A1G4M9J8 [cytoplasm] + 3.9683e-05 prot_A0A1G4MCX0 [cytoplasm] + 3.9683e-05 prot_A0A1G4MES3 [cytoplasm] + 3.9683e-05 prot_A0A1G4MGY1 [cytoplasm] + 3.9683e-05 prot_A0A1G4MHI6 [cytoplasm] + 3.9683e-05 prot_A0A1G4MJP0 [cytoplasm] → 2-hexaprenyl-6-methoxy-3-methyl-1,4-benzoquinone [mitochondrion] + H+ [mitochondrion] + S-adenosyl-L-homocysteine [mitochondrion]. 2-hexaprenyl-6-methoxy-1,4-benzoquinone methyltransferase (No1), encoded by A0A1G4MJP0_LACFM and A0A1G4M9J8_LACFM and A0A1G4MGY1_LACFM and A0A1G4M7K3_LACFM and A0A1G4MHI6_LACFM and A0A1G4MCX0_LACFM and A0A1G4MES3_LACFM.
- 2-hexaprenyl-6-methoxy-3-methyl-1,4-benzoquinone [mitochondrion] + H+ [mitochondrion] + NADH [mitochondrion] + oxygen [mitochondrion] + 0.00020425 prot_A0A1G4M7K3 [cytoplasm] + 0.00020425 prot_A0A1G4M9J8 [cytoplasm] + 0.00020425 prot_A0A1G4MCX0 [cytoplasm] + 0.00020425 prot_A0A1G4MES3 [cytoplasm] + 0.00020425 prot_A0A1G4MGY1 [cytoplasm] + 0.00020425 prot_A0A1G4MHI6 [cytoplasm] + 0.00020425 prot_A0A1G4MJP0 [cytoplasm] → 2-hexaprenyl-5-hydroxy-6-methoxy-3-methyl-1,4-benzoquinone [mitochondrion] + H2O [mitochondrion] + NAD [mitochondrion]. quinone oxidoreductase (No1), encoded by A0A1G4MJP0_LACFM and A0A1G4M9J8_LACFM and A0A1G4MGY1_LACFM and A0A1G4M7K3_LACFM and A0A1G4MHI6_LACFM and A0A1G4MCX0_LACFM and A0A1G4MES3_LACFM.
- 2-hexaprenyl-5-hydroxy-6-methoxy-3-methyl-1,4-benzoquinone [mitochondrion] + H+ [mitochondrion] + S-adenosyl-L-methionine [mitochondrion] + 3.9683e-05 prot_A0A1G4M7K3 [cytoplasm] + 3.9683e-05 prot_A0A1G4M9J8 [cytoplasm] + 3.9683e-05 prot_A0A1G4MCX0 [cytoplasm] + 3.9683e-05 prot_A0A1G4MES3 [cytoplasm] + 3.9683e-05 prot_A0A1G4MGY1 [cytoplasm] + 3.9683e-05 prot_A0A1G4MHI6 [cytoplasm] + 3.9683e-05 prot_A0A1G4MJP0 [cytoplasm] → S-adenosyl-L-homocysteine [mitochondrion] + ubiquinol-6 [mitochondrion]. hexaprenyldihydroxybenzoate methyltransferase (No1), encoded by A0A1G4MJP0_LACFM and A0A1G4M9J8_LACFM and A0A1G4MGY1_LACFM and A0A1G4M7K3_LACFM and A0A1G4MHI6_LACFM and A0A1G4MCX0_LACFM and A0A1G4MES3_LACFM.
- 4-hydroxybenzoate [mitochondrion] + hexaprenyl diphosphate [mitochondrion] + 8.4175e-05 prot_A0A1G4M8U6 [cytoplasm] → 3-hexaprenyl-4-hydroxybenzoic acid [mitochondrion] + diphosphate [mitochondrion]. hydroxybenzoate octaprenyltransferase (No1), encoded by A0A1G4M8U6_LACFM.
- 3-hexaprenyl-4,5-dihydroxybenzoic acid [mitochondrion] + S-adenosyl-L-methionine [mitochondrion] + 3.9683e-05 prot_A0A1G4M7K3 [cytoplasm] + 3.9683e-05 prot_A0A1G4M9J8 [cytoplasm] + 3.9683e-05 prot_A0A1G4MCX0 [cytoplasm] + 3.9683e-05 prot_A0A1G4MES3 [cytoplasm] + 3.9683e-05 prot_A0A1G4MGY1 [cytoplasm] + 3.9683e-05 prot_A0A1G4MHI6 [cytoplasm] + 3.9683e-05 prot_A0A1G4MJP0 [cytoplasm] → 3-hexaprenyl-4-hydroxy-5-methoxybenzoic acid [mitochondrion] + H+ [mitochondrion] + S-adenosyl-L-homocysteine [mitochondrion]. S-adenosyl-L-methionine:3-hexaprenyl-4,5-dihydroxylate O-methyltransferase (No1), encoded by A0A1G4MJP0_LACFM and A0A1G4M9J8_LACFM and A0A1G4MGY1_LACFM and A0A1G4M7K3_LACFM and A0A1G4MHI6_LACFM and A0A1G4MCX0_LACFM and A0A1G4MES3_LACFM.
- 2-oxoadipic acid + L-glutamate → 2-oxoglutarate + L-2-aminoadipate in the cytoplasm. 2-aminoadipate transaminase (EC 2.6.1.39, 2.6.1.57, 2.6.1.7), encoded by A0A1G4MKC8_LACFM or A0A1G4MG74_LACFM or A0A1G4MF37_LACFM.
- 2-oxoglutarate + L-phenylalanine → keto-phenylpyruvate + L-glutamate in the cytoplasm. phenylalanine transaminase (EC 2.6.1.39, 2.6.1.57), encoded by A0A1G4MG74_LACFM.
- keto-phenylpyruvate + L-glutamate → 2-oxoglutarate + L-phenylalanine in the cytoplasm. phenylalanine transaminase (reversible) (EC 2.6.1.39, 2.6.1.57), encoded by A0A1G4MG74_LACFM.
- 2-oxoglutarate + L-tryptophan → indole-3-pyruvate + L-glutamate in the cytoplasm. tryptophan transaminase (EC 2.6.1.39, 2.6.1.57), encoded by A0A1G4MG74_LACFM.
- 3-(4-hydroxyphenyl)pyruvate + L-glutamate → 2-oxoglutarate + L-tyrosine in the cytoplasm. tyrosine transaminase (EC 2.6.1.39, 2.6.1.57), encoded by A0A1G4MG74_LACFM.
- 2-oxoglutarate + L-2-aminoadipate → 2-oxoadipic acid + L-glutamate in the cytoplasm. 2-aminoadipate transaminase (reversible) (EC 2.6.1.39, 2.6.1.57, 2.6.1.7), encoded by A0A1G4MKC8_LACFM or A0A1G4MG74_LACFM or A0A1G4MF37_LACFM.
- 2-oxoglutarate + L-tyrosine → 3-(4-hydroxyphenyl)pyruvate + L-glutamate in the cytoplasm. tyrosine transaminase (reversible) (EC 2.6.1.39, 2.6.1.57), encoded by A0A1G4MG74_LACFM.